Carbohydrate-active enzymes of one genome, by CAZy family (JGI protein ids).
Glycoside Hydrolases (GH) in 94 proteins; GlycosylTransferases (GT) in 64 proteins; Polysaccharide Lyases (PL) in 4 proteins; Carbohydrate Esterases (CE) in 7 proteins; Auxiliary Activitys (AA) in 34 proteins; Carbohydrate-Binding Modules (CBM) in 17 proteins

GH2 (1): 806518
GH3 (4): 294256; 884257; 770459; 857043
GH5 (12): 792444; 880420; 952981; 819063; 83499; 870473; 836245; 876677; 137950; 466018; 879238; 879887
GH9 (1): 915629
GH13 (5): 986517; 856512; 876708; 782121; 1710
GH13+CBM20 (2): 65748; 966343
GH13+GH133 (1): 883940
GH13+GT5 (1): 943080
GH15 (4): 797338; 979054; 762084; 774417
GH15+CBM20 (1): 885175
GH16 (15): 765532; 836841; 878292; 769197; 850139; 757189; 841420; 846407; 914252; 455109; 416053; 763188; 921820; 803826; 847926
GH17 (3): 885952; 844568; 305728
GH18 (6): 882725; 90842; 821267; 764810; 821259; 824076
GH20 (1): 776557
GH23 (1): 884053
GH25 (1): 773243
GH27 (1): 904850
GH31 (3): 863402; 953370; 765844
GH35 (1): 767145
GH37 (2): 879918; 305257
GH38 (1): 869870
GH45 (3): 780974; 860547; 93198
GH47 (4): 914354; 973104; 492134; 492216
GH63 (1): 519728
GH71 (3): 879952; 761106; 4261
GH72+CBM43 (1): 804010
GH79 (2): 828571; 823508
GH85 (1): 814044
GH88 (1): 989808
GH92 (1): 824694
GH128 (1): 814861
GH152 (1): 879225
GH195 (1): 803445
GHnc (5): 835940; 782633; 835980; 770060; 870163
GT1 (5): 807446; 875920; 9067; 807458; 845823
GT2 (15): 766422; 251601; 769099; 774451; 806540; 794179; 780131; 800179; 871662; 761772; 762526; 775480; 769372; 774770; 878229
GT3 (1): 117194
GT4 (4): 827494; 830400; 878082; 886396
GT8 (5): 764576; 878673; 798544; 830969; 883311
GT15 (2): 801794; 808829
GT20 (2): 885630; 821708
GT21 (1): 880808
GT22 (4): 868221; 989731; 826345; 539064
GT24 (1): 889901
GT31 (1): 764278
GT32 (1): 310978
GT33 (1): 804203
GT35 (1): 775091
GT39 (3): 778400; 454957; 978923
GT48 (2): 15274; 854590
GT49 (1): 765753
GT50 (1): 11661
GT57 (2): 815172; 773036
GT58 (1): 801222
GT59 (1): 809131
GT66 (1): 844196
GT69 (1): 772748
GT76 (1): 883191
GT90 (1): 829003
GTnc (4): 926097; 830968; 804003; 835544
PL14 (3): 281254; 767791; 781262
PL35 (1): 847916
CE4 (5): 762820; 879157; 324907; 860618; 809226
CE9 (1): 817784
CEnc (1): 314530
AA1 (9): 766862; 855179; 133650; 882793; 990453; 879432; 778939; 143783; 959575
AA2 (2): 914392; 882518
AA3 (11): 306175; 840486; 890955; 902056; 888327; 828663; 946826; 784999; 885153; 888480; 879491
AA5 (8): 891122; 857462; 885541; 878316; 951415; 886211; 118752; 878193
AA6 (1): 876932
AA9 (2): 785333; 285049
AA14 (1): 882466
CBM12 (1): 824671
CBM21 (4): 488646; 799124; 871052; 799074
CBM48+GH13 (1): 807351
CBM50 (2): 88927; 805253
CBM50+CBM50 (4): 487941; 764107; 488152; 826891
CBMnc (1): 580890

Name of this entry: Russula compacta BPL669 v1.0 (Ruscom1).